Organism: Nisaea acidiphila MEBiC11861, genome GCF_024662015.1 (Alphaproteobacteria); 1 of 7 orthologous groups of one pathway present.

- DotG, Type IVB secretion/DNA transfer system protein DotG/IcmE, contains pentapeptide repeats (COG1357): NUH88_RS00985 (WP_257769399.1, 408 aa), NUH88_RS03375 (WP_257769970.1, 418 aa), NUH88_RS03385 (WP_257769972.1, 416 aa), NUH88_RS07450 (WP_257771062.1, 665 aa), NUH88_RS08610 (WP_257771416.1, 476 aa), NUH88_RS10815 (WP_257772093.1, 418 aa), NUH88_RS11530 (WP_257766558.1, 173 aa), NUH88_RS14430 (WP_257767109.1, 412 aa), NUH88_RS14440 (WP_257767111.1, 401 aa), NUH88_RS19450 (WP_257768309.1, 400 aa)
Not found in this genome: DotC (COG6034), DotD (COG6035), DotE (COG6036), DotF (COG6037), DotH (COG6038), DotN (COG6039)

Pathway or system: Type IVB secretion/DNA transfer system.
